Sulfur metabolism - Furfurilactobacillus rossiae
KEGG pathway lros00920
Organism: Furfurilactobacillus rossiae (Prokaryotes > Bacteria > Bacilli > Furfurilactobacillus)
Genes are placed on KEGG's reference pathway by orthology. The organism may not use every step.
Only part of this genome's gene assignments is listed here.
Class: Metabolism > Energy metabolism

Cysteine biosynthesis, serine => cysteine (module M00021, complete in this genome)
1. L-Serine => O-Acetyl-L-serine. L-Serine + Acetyl-CoA <=> O-Acetyl-L-serine + CoA (R00586, EC 2.3.1.30). Catalysed by serine O-acetyltransferase: LROSL1_0388, LROSL1_2464.
2. O-Acetyl-L-serine + Hydrogen sulfide => L-Cysteine. O-Acetyl-L-serine + Hydrogen sulfide <=> L-Cysteine + Acetate (R00897, EC 2.5.1.47). Catalysed by cysteine synthase: LROSL1_0389.

Further reactions
- 3'-Phosphoadenylyl sulfate => Adenylyl sulfate. 3'-Phosphoadenylyl sulfate + H2O <=> Adenylyl sulfate + Orthophosphate (R00508, EC 3.1.3.7). Catalysed by bifunctional oligoribonuclease and PAP phosphatase NrnA: LROSL1_0777, LROSL1_1753.

Modules complete in this genome
- Cysteine biosynthesis, serine => cysteine (M00021)
